EMBL GEMs Fimbriimonas ginsengisoli Gsoil 348: Putative Transporters
Organism: Fimbriimonas ginsengisoli Gsoil 348
3 reactions and 2 genes.
The model file names no subsystems; reactions are grouped by the subsystem or pathway that their identifiers have in BiGG, VMH, KEGG or MetaCyc, so a group may be only a fragment of its pathway.

reaction | equation | compartment | EC | gene rule | PMID
D-glucarate transport via proton symport, reversible | D-Glucarate [extracellular space] + H+ [extracellular space] ⇌ D-Glucarate [cytosol] + H+ [cytosol] | several | - | WP_084179787.1 | -
3-hydroxycinnamic acid transport via proton symport, reversible | 3-hydroxycinnamic acid [extracellular space] + H+ [extracellular space] ⇌ 3-hydroxycinnamic acid [cytosol] + H+ [cytosol] | several | - | WP_084178812.1 | -
3-(3-hydroxyphenyl)propionate transport via proton symport, reversible | 3-(3-hydroxy-phenyl)propionate [extracellular space] + H+ [extracellular space] ⇌ 3-(3-hydroxy-phenyl)propionate [cytosol] + H+ [cytosol] | several | - | WP_084178812.1 | -